One subsystem of EMBL GEMs Flectobacillus major DSM 103, a genome-scale metabolic model of Flectobacillus major DSM 103: 17 reactions and 16 genes.
The model file names no subsystems; reactions are grouped by the subsystem or pathway that their identifiers have in BiGG, VMH, KEGG or MetaCyc, so a group may be only a fragment of its pathway.

1. 3-hydroxyisobutyryl-CoA hydrolase, EC 3.1.2.4
   H2O + (S)-3-Hydroxyisobutyryl-CoA => CoA + H+ + 3-Hydroxy-2-methylpropanoate  (cytosol)

2. Acetolactate synthase, EC 2.2.1.6
   H+ + 2 Pyruvate => (S)-2-Acetolactate + CO2  (cytosol)
   Genes: WP_044173126.1 and WP_081681435.1

3. Ketol-acid reductoisomerase (2,3-dihydroxy-3-methylbutanoate), EC 1.1.1.86
   (R)-2,3-Dihydroxy-3-methylbutanoate + NADP+ <=> (S)-2-Acetolactate + H+ + NADPH  (cytosol)
   Genes: WP_044173124.1

4. Acyl CoA dehydrogenase  isobutyryl CoA, EC 1.3.99.2
   O2 + 2 Isobutyryl-CoA => 2 H2O + 2 2-Methylprop-2-enoyl-CoA  (cytosol)
   Genes: WP_026996177.1 or WP_044172560.1

5. Dihydroxy-acid dehydratase (2,3-dihydroxy-3-methylbutanoate), EC 4.2.1.9
   (R)-2,3-Dihydroxy-3-methylbutanoate => 3-Methyl-2-oxobutanoate + H2O  (cytosol)
   Genes: WP_026994977.1 or WP_026996963.1

6. 2-isopropylmalate synthase, EC 2.3.3.13
   3-Methyl-2-oxobutanoate + Acetyl-CoA + H2O => 3-Carboxy-3-hydroxy-4-methylpentanoate + CoA + H+  (cytosol)
   Genes: WP_044170640.1 or WP_044175101.1

7. 2-isopropylmalate hydratase, EC 4.2.1.33
   2-Isopropylmaleate + H2O <=> 3-Carboxy-3-hydroxy-4-methylpentanoate  (cytosol)
   Genes: WP_026994044.1 or (WP_026994044.1 and WP_026994045.1)

8. Valine transaminase, EC 2.6.1.6
   2-Oxoglutarate + L-Valine <=> 3-Methyl-2-oxobutanoate + L-Glutamate  (cytosol)
   Genes: WP_026994203.1 or WP_026994267.1

9. Isoleucine transaminase, EC 2.6.1.42
   2-Oxoglutarate + L-Isoleucine <=> (S)-3-Methyl-2-oxopentanoate + L-Glutamate  (cytosol)
   Genes: WP_026994203.1 or WP_026994267.1

10. Leucine transaminase, EC 2.6.1.67
   2-Oxoglutarate + L-Leucine <=> 4-Methyl-2-oxopentanoate + L-Glutamate  (cytosol)
   Genes: WP_026994203.1 or WP_026994267.1

11. 3-isopropylmalate dehydrogenase, EC 1.1.1.85
   3-Carboxy-2-hydroxy-4-methylpentanoate + NAD+ => 3-Carboxy-4-methyl-2-oxopentanoate + H+ + NADH  (cytosol)
   Genes: WP_026994047.1

12. 2-Oxo-4-methyl-3-carboxypentanoate decarboxylation, EC 1.1.1.85
   3-Carboxy-4-methyl-2-oxopentanoate + H+ => 4-Methyl-2-oxopentanoate + CO2  (cytosol)
   Genes: none (spontaneous)

13. 3-isopropylmalate dehydratase, EC 4.2.1.33
   3-Carboxy-2-hydroxy-4-methylpentanoate <=> 2-Isopropylmaleate + H2O  (cytosol)
   Genes: WP_026994044.1 or (WP_026994044.1 and WP_026994045.1)

14. L-threonine deaminase, EC 4.3.1.19
   L-Threonine => 2-Oxobutanoate + Ammonium  (cytosol)
   Genes: WP_026996960.1 or WP_044173043.1

15. 2-aceto-2-hydroxybutanoate synthase, EC 2.2.1.6
   2-Oxobutanoate + H+ + Pyruvate => (S)-2-Aceto-2-hydroxybutanoate + CO2  (cytosol)
   Genes: WP_044173126.1 and WP_081681435.1

16. Ketol-acid reductoisomerase (2-Acetolactate), EC 1.1.1.86
   (S)-2-Aceto-2-hydroxybutanoate + H+ + NADPH <=> (R)-2,3-Dihydroxy-3-methylpentanoate + NADP+  (cytosol)
   Genes: WP_044173124.1

17. Dihydroxy-acid dehydratase (2,3-dihydroxy-3-methylpentanoate), EC 4.2.1.9
   (R)-2,3-Dihydroxy-3-methylpentanoate => (S)-3-Methyl-2-oxopentanoate + H2O  (cytosol)
   Genes: WP_026994977.1 or WP_026996963.1

Genes: WP_044173126.1, WP_081681435.1, WP_026996177.1, WP_044172560.1, WP_026994977.1, WP_026996963.1, WP_026994203.1, WP_026994267.1, WP_026994047.1, WP_026994044.1, WP_026994045.1, WP_044170640.1, WP_044175101.1, WP_044173124.1, WP_026996960.1, WP_044173043.1

Subsystem: Valine, leucine, and isoleucine metabolism